# Cell cycle organisation > cell cycle control > cyclin-dependent regulation > cyclin-dependent protein kinase complex > catalytic component CDKD

Organism: Zea mays
Source: MapMan bin assignment (PLAZA 5.0)

Genes assigned to this bin (2):
- LOC100273893 (Putative cyclin-dependent kinase family protein)
- LOC100272776 (uncharacterized LOC100272776)

Identifier: 13.1.1.2.4
Parent bin: Cell cycle organisation > cell cycle control > cyclin-dependent regulation > cyclin-dependent protein kinase complex
